TCA cycle in Halogeometricum borinquense DSM 11551

Genome GCF_000172995.2 (Euryarchaeota); 10 of 16 orthologous groups present.

- GltA, Citrate synthase (COG0372; EC 2.3.3.16): HBOR_RS13190 (WP_006056266.1, 379 aa), HBOR_RS16475 (WP_006054678.1, 377 aa)
- AcnA, Aconitase A (COG1048; EC 4.2.1.3): HBOR_RS02650 (WP_006055284.1, 659 aa), HBOR_RS15490 (WP_006056193.1, 941 aa)
- Icd, Isocitrate dehydrogenase (COG0538; EC 1.1.1.42): HBOR_RS04790 (WP_006053812.1, 420 aa)
- LeuB, Isocitrate dehydrogenase (COG0473; EC 1.1.1.42): HBOR_RS08375 (WP_006054847.1, 325 aa)
- SucD, Succinyl-CoA synthetase, alpha subunit (COG0074; EC 6.2.1.5): HBOR_RS05300 (WP_006053911.1, 289 aa)
- SucC, Succinyl-CoA synthetase, beta subunit (COG0045; EC 6.2.1.5): HBOR_RS05305 (WP_006053912.1, 381 aa)
- SdhA, Succinate dehydrogenase, flavoprotein subunit (COG1053; EC 1.3.5.1): HBOR_RS06215 (WP_006054097.1, 612 aa)
- SdhB/FrdB, Succinate dehydrogenase, Fe-S protein subunit (COG0479; EC 1.3.5.1): HBOR_RS06220 (WP_006054098.1, 292 aa)
- FumC, Fumarase hydratase, class II (COG0114; EC 4.2.1.2): HBOR_RS06875 (WP_006054235.1, 468 aa)
- Mdh, Malate dehydrogenase (COG0039; EC 1.1.1.37): HBOR_RS01095 (WP_006055621.1, 304 aa)
Not found in this genome: AcnB (COG1049), IcdM (COG2838), SucA (COG0567), TtdA (COG1951), FumA (COG1838), AllD (COG2055)
